L-lysine biosynthesis via DAP pathway in Marinomonas posidonica IVIA-Po-181

Class: Amino-acid biosynthesis. Proteins placed by automatic annotation (unreviewed entries).

Sub-pathway: (S)-tetrahydrodipicolinate from L-aspartate
Step 1 of 4: aspartate kinase (EC 2.7.2.4). Genes: Mar181_0676 (F6D109)
  L-aspartate + ATP = 4-phospho-L-aspartate + ADP [RHEA:23776]
Step 2 of 4: aspartate-semialdehyde dehydrogenase (EC 1.2.1.11). Genes: asd (Mar181_1890, F6CRS5)
  L-aspartate 4-semialdehyde + phosphate + NADP(+) = 4-phospho-L-aspartate + NADPH + H(+) [RHEA:24284]
Step 3 of 4: 4-hydroxy-tetrahydrodipicolinate synthase (EC 4.3.3.7). Genes: dapA (Mar181_1139, F6CUS7), dapA (Mar181_1846, F6D177)
  L-aspartate 4-semialdehyde + pyruvate = (2S,4S)-4-hydroxy-2,3,4,5-tetrahydrodipicolinate + H2O + H(+) [RHEA:34171]
Step 4 of 4: 4-hydroxy-tetrahydrodipicolinate reductase (EC 1.17.1.8). Genes: dapB (Mar181_2703, F6CYQ2)
  (S)-2,3,4,5-tetrahydrodipicolinate + NAD(+) + H2O = (2S,4S)-4-hydroxy-2,3,4,5-tetrahydrodipicolinate + NADH + H(+) [RHEA:35323]
  (S)-2,3,4,5-tetrahydrodipicolinate + NADP(+) + H2O = (2S,4S)-4-hydroxy-2,3,4,5-tetrahydrodipicolinate + NADPH + H(+) [RHEA:35331]

Sub-pathway: LL-2,6-diaminopimelate from (S)-tetrahydrodipicolinate (succinylase route)
Step 1 of 3: 2,3,4,5-tetrahydropyridine-2,6-dicarboxylate N-succinyltransferase (EC 2.3.1.117). Genes: dapD (Mar181_2634, F6CY33)
  (S)-2,3,4,5-tetrahydrodipicolinate + succinyl-CoA + H2O = (S)-2-succinylamino-6-oxoheptanedioate + CoA [RHEA:17325]
Step 3 of 3: succinyl-diaminopimelate desuccinylase (EC 3.5.1.18). Genes: dapE (Mar181_2637, F6CY36)
  N-succinyl-(2S,6S)-2,6-diaminopimelate + H2O = (2S,6S)-2,6-diaminopimelate + succinate [RHEA:22608]

Sub-pathway: DL-2,6-diaminopimelate from LL-2,6-diaminopimelate
Step 1 of 1: diaminopimelate epimerase (EC 5.1.1.7). Genes: dapF (Mar181_0717, F6CRL0), dapF (Mar181_3008, F6D1E6)
  (2S,6S)-2,6-diaminopimelate = meso-2,6-diaminopimelate [RHEA:15393]

Sub-pathway: L-lysine from DL-2,6-diaminopimelate
Step 1 of 1: diaminopimelate decarboxylase (EC 4.1.1.20). Genes: lysA (Mar181_0716, F6CRK9)
  meso-2,6-diaminopimelate + H(+) = L-lysine + CO2 [RHEA:15101]
